# Chlorocyclohexane and chlorobenzene degradation - Vagococcus fluvialis
KEGG pathway vfv00361
Organism: Vagococcus fluvialis (Prokaryotes > Bacteria > Bacilli > Vagococcus)
The steps and any description are KEGG's general ones. This genome's genes are matched to them by orthology.
Class: Metabolism > Xenobiotics biodegradation and metabolism

Reactions:
* Chloroacetic acid => Glycolate. Chloroacetic acid + H2O <=> Glycolate + Hydrochloric acid (R05287, EC 3.8.1.2). Catalysed by 2-haloacid dehalogenase: K5K99_00850.
* 4-Chlorocatechol => 5-Chloro-2-hydroxymuconic semialdehyde. 4-Chlorocatechol + Oxygen <=> 5-Chloro-2-hydroxymuconic semialdehyde (R05406, EC 1.13.11.2). Catalysed by catechol 2,3-dioxygenase: K5K99_07845, K5K99_12975.
